A KEGG organism pathway
Organism: Thioploca ingrica (Prokaryotes > Bacteria > other Gammaproteobacteria > Thioploca)
Projected from a reference pathway through KEGG orthologs, so not all of it need apply to this organism.

Reactions:
* UDP-glucose => UDP-6-sulfoquinovose. UDP-glucose + Sulfite <=> UDP-6-sulfoquinovose + H2O (R05775, EC 3.13.1.1). Catalysed by UDP-sulfoquinovose synthase: THII_3662.
* (2R)-3-Sulfolactate <=> 3-Sulfopyruvate. (2R)-3-Sulfolactate + NAD+ <=> 3-Sulfopyruvate + NADH + H+ (R07136, EC 1.1.1.37). Catalysed by malate dehydrogenase: THII_3446.

This pathway is Sulfoquinovose metabolism - Thioploca ingrica.
KEGG pathway tig00566
